Organism: Lentilactobacillus buchneri subsp. silagei CD034. Proteins placed by automatic annotation (unreviewed entries).

Sub-pathway: L-glutamate 5-semialdehyde from L-glutamate
Step 1 of 2: glutamate 5-kinase (EC 2.7.2.11). Genes: proB (LBUCD034_2088, J9WAI4)
  L-glutamate + ATP = L-glutamyl 5-phosphate + ADP [RHEA:14877]
Step 2 of 2: glutamate-5-semialdehyde dehydrogenase (EC 1.2.1.41). Genes: proA (LBUCD034_2089, J9W648)
  L-glutamate 5-semialdehyde + phosphate + NADP(+) = L-glutamyl 5-phosphate + NADPH + H(+) [RHEA:19541]

Sub-pathway: L-proline from L-glutamate 5-semialdehyde
Step 1 of 1: pyrroline-5-carboxylate reductase (EC 1.5.1.2). Genes: proC (LBUCD034_1555, J9W4L0)
  L-proline + NADP(+) = (S)-1-pyrroline-5-carboxylate + NADPH + 2 H(+) [RHEA:14109]
  L-proline + NAD(+) = (S)-1-pyrroline-5-carboxylate + NADH + 2 H(+) [RHEA:14105]

Pathway: L-proline biosynthesis (amino-acid biosynthesis) in Lentilactobacillus buchneri subsp. silagei CD034.
